Organism: Brachypodium distachyon
Source: MapMan bin assignment (PLAZA 5.0)

Genes assigned to this bin (1):
- LOC100825772 (replication factor C subunit 2)

MapMan bin: Cell cycle organisation > DNA replication > elongation > DNA-tracking platform > PCNA sliding clamp loader complex > component RFC4
Identifier: 13.2.3.4.2.4
Parent bin: Cell cycle organisation > DNA replication > elongation > DNA-tracking platform > PCNA sliding clamp loader complex
